Organism: Novosphingobium ginsenosidimutans. Proteins placed by automatic annotation (unreviewed entries).

Sub-pathway: UDP from UMP (UMPK route)
Step 1 of 1: UMP kinase (EC 2.7.4.22). Genes: pyrH (FRF71_11665, A0A5B8S8F5)
  UMP + ATP = UDP + ADP [RHEA:24400]

Sub-pathway: CTP from UDP
Step 2 of 2: CTP synthase (glutamine hydrolyzing) (EC 6.3.4.2). Genes: pyrG (FRF71_11870, A0A5B8S5G5)
  UTP + L-glutamine + ATP + H2O = CTP + L-glutamate + ADP + phosphate + 2 H(+) [RHEA:26426]
  UTP + NH4(+) + ATP = CTP + ADP + phosphate + 2 H(+) [RHEA:16597]
  L-glutamine + H2O = L-glutamate + NH4(+) [RHEA:15889]

Pathway: CTP biosynthesis via de novo pathway (pyrimidine metabolism) in Novosphingobium ginsenosidimutans.
